L-proline degradation into L-glutamate in Allostigmatella aurantiaca

Class: Amino-acid degradation. Proteins placed by automatic annotation (unreviewed entries).

Sub-pathway: L-glutamate from L-proline
Step 1 of 2: proline dehydrogenase (EC 1.5.5.2). Genes: SAMN05444354_103109 (A0A1H7L351)
  L-proline + a quinone = (S)-1-pyrroline-5-carboxylate + a quinol + H(+) [RHEA:23784]
Step 2 of 2: L-glutamate gamma-semialdehyde dehydrogenase (EC 1.2.1.88). Genes: SAMN05444354_108227 (A0A1H7T0L4)
  L-glutamate 5-semialdehyde + NAD(+) + H2O = L-glutamate + NADH + 2 H(+) [RHEA:30235]
